# D-Amino acid metabolism - Leptotrichia mesophila
KEGG pathway lmes00470
Organism: Leptotrichia mesophila (Prokaryotes > Bacteria > Fusobacteriota > Leptotrichia)
Derived from the reference map by orthology, which does not show that the pathway is active here.
Only part of this genome's gene assignments is listed here.
Class: Metabolism > Metabolism of other amino acids

Reactions
* L-Arginine <=> D-Arginine (R00567, EC 5.1.1.10). Catalysed by amino-acid racemase: AB8B23_06875.
* L-Alanine <=> D-Alanine (R00401, EC 5.1.1.1). Catalysed by alanine racemase: alr (AB8B23_04220), alr (AB8B23_09715).
* L-Glutamine <=> D-Glutamine (R00579, EC 5.1.1.10). Catalysed by amino-acid racemase: AB8B23_06875.
* D-Glutamate => UDP-N-acetylmuramoyl-L-alanyl-D-glutamate. ATP + UDP-N-acetylmuramoyl-L-alanine + D-Glutamate <=> ADP + Orthophosphate + UDP-N-acetylmuramoyl-L-alanyl-D-glutamate (R02783, EC 6.3.2.9). Catalysed by UDP-N-acetylmuramoylalanine--D-glutamate ligase: murD (AB8B23_00475).
* L-Glutamate <=> D-Glutamate (R00260, EC 5.1.1.3). Catalysed by glutamate racemase: murI (AB8B23_02655).
* L-Serine <=> D-Serine (R00589, EC 5.1.1.10). Catalysed by amino-acid racemase: AB8B23_06875.
* L-Ornithine <=> D-Ornithine (R00672, EC 5.1.1.10). Catalysed by amino-acid racemase: AB8B23_06875.
* L-Cysteine <=> D-Cysteine (R00903, EC 5.1.1.10). Catalysed by amino-acid racemase: AB8B23_06875.
* LL-2,6-Diaminoheptanedioate <=> meso-2,6-Diaminoheptanedioate (R02735, EC 5.1.1.7). Catalysed by diaminopimelate epimerase: dapF (AB8B23_03840).
* meso-2,6-Diaminoheptanedioate => L-Lysine. meso-2,6-Diaminoheptanedioate <=> L-Lysine + CO2 (R00451, EC 4.1.1.20). Catalysed by diaminopimelate decarboxylase: lysA (AB8B23_03825).
* L-Lysine <=> D-Lysine (R00460, EC 5.1.1.10). Catalysed by amino-acid racemase: AB8B23_06875.
